Protoporphyrin-IX biosynthesis in Mesorhizobium atlanticum

Class: Porphyrin-containing compound metabolism. Proteins placed by automatic annotation (unreviewed entries).

Sub-pathway: 5-aminolevulinate from glycine
Step 1 of 1: 5-aminolevulinate synthase (EC 2.3.1.37). Genes: hemA (DPM35_31405, A0A330GGC1)
  succinyl-CoA + glycine + H(+) = 5-aminolevulinate + CO2 + CoA [RHEA:12921]

Sub-pathway: coproporphyrinogen-III from 5-aminolevulinate
Step 1 of 4: porphobilinogen synthase (EC 4.2.1.24). Genes: DPM35_25170 (A0A330GMY8)
  2 5-aminolevulinate = porphobilinogen + 2 H2O + H(+) [RHEA:24064]
Step 2 of 4: hydroxymethylbilane synthase (EC 2.5.1.61). Genes: hemC (DPM35_18095, A0A330GY45)
  4 porphobilinogen + H2O = hydroxymethylbilane + 4 NH4(+) [RHEA:13185]
Step 4 of 4: uroporphyrinogen decarboxylase (EC 4.1.1.37). Genes: hemE (DPM35_19075, A0A330GP28)
  uroporphyrinogen III + 4 H(+) = coproporphyrinogen III + 4 CO2 [RHEA:19865]

Sub-pathway: protoporphyrinogen-IX from coproporphyrinogen-III (AdoMet route)
Step 1 of 1: coproporphyrinogen dehydrogenase (EC 1.3.98.3). Genes: hemN (DPM35_31270, A0A330GFL0)
  coproporphyrinogen III + 2 S-adenosyl-L-methionine = protoporphyrinogen IX + 2 5'-deoxyadenosine + 2 L-methionine + 2 CO2 [RHEA:15425]

Sub-pathway: protoporphyrin-IX from protoporphyrinogen-IX
Step 1 of 1. Genes: hemJ (DPM35_19070, A0A330GPJ6)
  protoporphyrinogen IX + 3 A = protoporphyrin IX + 3 AH2 [RHEA:62000]
